Organism: Homo sapiens
Evidence: text mining, prediction, high-throughput screens or automatic expansion of pathway diagrams; not curated as such by hand

Text-mined or predicted regulation:
1. ESR1 (Estrogen receptor) regulates transcription of [this gene product] [HTRIdb, PAZAR, DoRothEA confidence D; PMID 18414489]
2. Transcription factors without a cited paper, each regulates transcription of [this gene product]: BHLHE22, ETS1, KLF6, LHX2, MBD3, PAX6, SIX5, TFAP2A, ZBTB33, ZHX1 [ReMap, DoRothEA confidence D]; CTCF [ENCODE-distal, PAZAR, DoRothEA confidence D]; E2F1, EPAS1, FOXP1, GATA2, GATA3, STAT1 [PAZAR, DoRothEA confidence D]; EP300 [ENCODE-distal]; NR3C1 [ENCODE-proximal]; TFAP2C [ARACNe-GTEx, PAZAR, DoRothEA confidence D]

Target: KRT7
Identifier: P08729
Protein name: Keratin, type II cytoskeletal 7